EMBL GEMs Moraxella oblonga NBRC 102422: Methylglyoxal Metabolism
Organism: Moraxella oblonga NBRC 102422
4 reactions and 2 genes.
The model file names no subsystems; reactions are grouped by the subsystem or pathway that their identifiers have in BiGG, VMH, KEGG or MetaCyc, so a group may be only a fragment of its pathway.

1. Methylglyoxal synthase (MGSA), EC 4.2.3.3
   Dihydroxyacetone phosphate -> Methylglyoxal + Phosphate  (cytosol)
   Genes: none (spontaneous)

2. L-Lactaldehyde:NADP+ 1-oxidoreductase (LALDO3), EC 1.2.1.49
   H+ + Methylglyoxal + NADPH -> L-Lactaldehyde + NADP+  (cytosol)

3. Lactoylglutathione lyase (LGTHL), EC 4.4.1.5
   Reduced glutathione + Methylglyoxal -> (R)-S-Lactoylglutathione  (cytosol)
   Genes: WP_066801204.1

4. Hydroxyacylglutathione hydrolase (GLYOX), EC 3.1.2.6
   H2O + (R)-S-Lactoylglutathione -> Reduced glutathione + H+ + D-Lactate  (cytosol)
   Genes: WP_066803086.1